L-fucose degradation in Chimaeribacter californicus

Class: Carbohydrate degradation. Proteins placed by automatic annotation (unreviewed entries).

Sub-pathway: L-lactaldehyde and glycerone phosphate from L-fucose
Step 1 of 3: L-fucose isomerase (EC 5.3.1.25). Genes: fucI (CYR55_17330, A0A2N5DZS3)
  L-fucose = L-fuculose [RHEA:17233]
